AMP biosynthesis via de novo pathway in Acanthosepion pharaonis

Class: Purine metabolism. Proteins placed by automatic annotation (unreviewed entries).

Sub-pathway: AMP from IMP
Step 1 of 2: adenylosuccinate synthase (EC 6.3.4.4). Genes: SPHA_35527 (A0A812CHS6)
  IMP + L-aspartate + GTP = N(6)-(1,2-dicarboxyethyl)-AMP + GDP + phosphate + 2 H(+) [RHEA:15753]
Step 2 of 2: adenylosuccinate lyase (EC 4.3.2.2). Genes: SPHA_23296 (A0A812BQG6)
  N(6)-(1,2-dicarboxyethyl)-AMP = fumarate + AMP [RHEA:16853]
  (2S)-2-[5-amino-1-(5-phospho-beta-D-ribosyl)imidazole-4-carboxamido]succinate = 5-amino-1-(5-phospho-beta-D-ribosyl)imidazole-4-carboxamide + fumarate [RHEA:23920]
